EMBL GEMs Alteromonas confluentis KCTC 42603: Aromatic Compounds Degradation, B Ketoadipate pathway
Organism: Alteromonas confluentis KCTC 42603
13 reactions and 8 genes.
The model file names no subsystems; reactions are grouped by the subsystem or pathway that their identifiers have in BiGG, VMH, KEGG or MetaCyc, so a group may be only a fragment of its pathway.

reaction | equation | compartment | EC | gene rule | PMID
4HBHYOX: 4 hydroxybenzoate NADPHoxygen oxidoreductase  3 hydroxylating | 4-Hydroxybenzoate + H+ + NADPH + O2 → H2O + NADP+ + 3,4-Dihydroxybenzoate | cytosol | 1.14.13.33 | WP_070127301.1 | -
PCADYOX: Protocatechuate 3 4 dioxygenase | O2 + 3,4-Dihydroxybenzoate → 2 H+ + Cis,cis-Butadiene-1,2,4-tricarboxylate | cytosol | 1.13.11.3 | - | -
MUCCY_kt: MUCCY kt | H+ + Cis,cis-Butadiene-1,2,4-tricarboxylate → 4-Carboxymuconolactone | cytosol | 5.5.1.2 | - | -
4CMLCL_kt: 4CMLCL kt | H+ + 4-Carboxymuconolactone → CO2 + 5-Oxo-4,5-dihydrofuran-2-acetate | cytosol | 4.1.1.44 | WP_083273197.1 | -
OXOAEL: 3-oxoadipate enol-lactone hydrolase | H2O + 5-Oxo-4,5-dihydrofuran-2-acetate → H+ + 3-Oxoadipate | cytosol | 3.1.1.24 | WP_070123723.1 | -
CAFFCOA: Feruloyl coenzyme A synthetase  AMP forming | ATP + CoA + 3,4-Dihydroxy-trans-cinnamate → AMP + Diphosphate + Caffeoyl-CoA | cytosol | 6.2.1.12 | - | -
CACOAHA: Enoyl CoA hydratasealdolase | H2O + Caffeoyl-CoA → Acetyl-CoA + 3,4-dihydroxybenzaldehyde | cytosol | - | WP_083272962.1 | -
VNDH_3: VNDH 3 | H2O + NAD+ + 3,4-dihydroxybenzaldehyde → 2 H+ + NADH + 3,4-Dihydroxybenzoate | cytosol | - | WP_070124815.1 | -
DHSKDH: Dehydroshikimate dehydratase | 3-Dehydroshikimate → H2O + 3,4-Dihydroxybenzoate | cytosol | 4.2.1.118 | WP_070124772.1 | -
FERULCOAS: Feruloyl coenzyme A synthetase  AMP forming | ATP + CoA + Ferulate → AMP + Diphosphate + Feruloyl-CoA | cytosol | 6.2.1.34 | - | -
FCOAHA: Enoyl coa hydratasealdolase | H2O + Feruloyl-CoA → Acetyl-CoA + Vanillin | cytosol | 4.1.2.41 | WP_083272962.1 | -
VNDH: VanillinNAD oxidoreductase | H2O + NAD+ + Vanillin → 2 H+ + NADH + Vanillate | cytosol | 1.2.1.67 | WP_070124815.1 | -
VNTDM: Vanillateoxygen oxidoreductase  demethylating | H+ + NADH + O2 + Vanillate → Formaldehyde + H2O + NAD+ + 3,4-Dihydroxybenzoate | cytosol | 1.14.13.82 | WP_070123354.1 and WP_070123355.1 | -